Organism: Arabidopsis thaliana
Source: MapMan bin assignment (Mercator4 X4, Ensembl Plants 39)

Genes assigned to this bin (1):
- AT2G16200 (structural molecule)

MapMan bin: Vesicle trafficking > Coat protein I (COPI) coatomer machinery > coat protein complex > cargo adaptor F-subcomplex > gamma subunit
Identifier: 22.3.1.4.2
Parent bin: Vesicle trafficking > Coat protein I (COPI) coatomer machinery > coat protein complex > cargo adaptor F-subcomplex
